Sulfur metabolism - Rubrivivax gelatinosus
KEGG pathway rge00920
Organism: Rubrivivax gelatinosus (Prokaryotes > Bacteria > Betaproteobacteria > Rubrivivax)
Projected from a reference pathway through KEGG orthologs, so not all of it need apply to this organism.
Class: Metabolism > Energy metabolism

## Cysteine biosynthesis, serine => cysteine (module M00021, complete in this genome)
(1) L-Serine => O-Acetyl-L-serine. L-Serine + Acetyl-CoA <=> O-Acetyl-L-serine + CoA (R00586, EC 2.3.1.30). Catalysed by serine O-acetyltransferase: cysE (RGE_15190), cysE (RGE_20110).
(2) O-Acetyl-L-serine + Hydrogen sulfide => L-Cysteine. O-Acetyl-L-serine + Hydrogen sulfide <=> L-Cysteine + Acetate (R00897, EC 2.5.1.47). Catalysed by cysteine synthase: cysK (RGE_09410), cysK (RGE_20100).

## Assimilatory sulfate reduction, sulfate => H2S (module M00176, partly present)
(1) Sulfate <=> Adenylyl sulfate. ATP + Sulfate <=> Diphosphate + Adenylyl sulfate (R00529, EC 2.7.7.4). Catalysed by bifunctional enzyme CysN/CysC: cysNC (RGE_31270); sulfate adenylyltransferase subunit 2: cysD (RGE_31260).
(2) Adenylyl sulfate => 3'-Phosphoadenylyl sulfate. ATP + Adenylyl sulfate <=> ADP + 3'-Phosphoadenylyl sulfate (R00509, EC 2.7.1.25). Catalysed by bifunctional enzyme CysN/CysC: cysNC.
(3) 3'-Phosphoadenylyl sulfate => Sulfite. Thioredoxin + 3'-Phosphoadenylyl sulfate <=> Thioredoxin disulfide + Sulfite + Adenosine 3',5'-bisphosphate (R02021, EC 1.8.4.8). Catalysed by phosphoadenosine phosphosulfate reductase: cysH (RGE_23440).
(4) Sulfite <=> Hydrogen sulfide. Hydrogen sulfide + 3 NADP+ + 3 H2O <=> Sulfite + 3 NADPH + 3 H+ (R00858, EC 1.8.1.2). Catalysed by sulfite reductase (NADPH) hemoprotein beta-component: cysI (RGE_23460).

## Dimethylsulfoniopropionate (DMSP) degradation, demethylation pathway, DMSP => methanethiol (module M00990, partly present)
(1) S,S-Dimethyl-beta-propiothetin => 3-(Methylthio)propanoate. Reaction R10333. No gene is listed for this step.
(2) 3-(Methylthio)propanoate => 3-(Methylthio)propanoyl-CoA. ATP + 3-(Methylthio)propanoate + CoA <=> AMP + Diphosphate + 3-(Methylthio)propanoyl-CoA (R10820, EC 6.2.1.44). Catalysed by 3-(methylthio)propionyl---CoA ligase: RGE_15970, RGE_39930.
(3) 3-(Methylthio)propanoyl-CoA => 3-(Methylthio)acryloyl-CoA. 3-(Methylthio)propanoyl-CoA + Acceptor <=> 3-(Methylthio)acryloyl-CoA + Reduced acceptor (R11130, EC 1.3.99.41). Catalysed by 3-(methylsulfanyl)propanoyl-CoA dehydrogenase: RGE_09140, RGE_27790.
(4) 3-(Methylthio)acryloyl-CoA => Methanethiol + Acetaldehyde. Reaction R10936. No gene is listed for this step.

## Further reactions
- Thiosulfate => Tetrathionate. 2 Thiosulfate + 2 Ferricytochrome c <=> Tetrathionate + 2 Ferrocytochrome c (R00029, EC 1.8.2.2). Catalysed by thiosulfate dehydrogenase: RGE_28840.
- Thiosulfate => Sulfate. Thiosulfate + 5 H2O + 8 Ferricytochrome c <=> 2 Sulfate + 8 Ferrocytochrome c + 10 H+ (R10151). Catalysed by sulfur-oxidizing protein SoxY: soxY (RGE_20260), soxY (RGE_28960), RGE_29710, RGE_40580; sulfur-oxidizing protein SoxZ: soxZ (RGE_20270), soxZ (RGE_28950).
- Hydrogen sulfide => Sulfur. Hydrogen sulfide + 2 Ferricytochrome c <=> Sulfur + 2 Ferrocytochrome c + 2 H+ (R09499, EC 1.8.2.3). Catalysed by sulfide dehydrogenase [flavocytochrome c] flavoprotein chain: soxF (RGE_20240), RGE_28930; cytochrome subunit of sulfide dehydrogenase: RGE_20230, soxE (RGE_28920).
- 3'-Phosphoadenylyl sulfate => Adenylyl sulfate. 3'-Phosphoadenylyl sulfate + H2O <=> Adenylyl sulfate + Orthophosphate (R00508, EC 3.1.3.7). Catalysed by 3'(2'), 5'-bisphosphate nucleotidase: cysQ (RGE_31250).
- O-Succinyl-L-homoserine + Hydrogen sulfide => Succinate + L-Homocysteine. O-Succinyl-L-homoserine + Hydrogen sulfide <=> L-Homocysteine + Succinate (R01288, EC 2.5.1.-). Catalysed by O-succinylhomoserine sulfhydrylase: metZ (RGE_12610).
- Dimethyl sulfoxide => Dimethyl sulfide. Dimethyl sulfide + Menaquinone + H2O <=> Dimethyl sulfoxide + Menaquinol (R09501, EC 1.8.5.3). Catalysed by anaerobic dimethyl sulfoxide reductase subunit A: dmsA (RGE_20320); anaerobic dimethyl sulfoxide reductase subunit B: dmsB (RGE_20310); anaerobic dimethyl sulfoxide reductase subunit C: dmsC (RGE_20300).
- Thiosulfate => Sulfite. Thiosulfate + Cyanide ion <=> Sulfite + Thiocyanate (R01931, EC 2.8.1.1). Catalysed by thiosulfate/3-mercaptopyruvate sulfurtransferase: RGE_16640.
- L-Homoserine => O-Succinyl-L-homoserine. Succinyl-CoA + L-Homoserine <=> CoA + O-Succinyl-L-homoserine (R01777, EC 2.3.1.46). Catalysed by homoserine O-acetyltransferase/O-succinyltransferase: metX (RGE_45380).
- Alkanesulfonate => Sulfite. Alkanesulfonate + Reduced FMN + Oxygen <=> Aldehyde + FMN + Sulfite + H2O (R07210, EC 1.14.14.5). Catalysed by alkanesulfonate monooxygenase: ssuD (RGE_25400).
- Methanesulfonic acid => Sulfite. Methanesulfonic acid + Reduced FMN + Oxygen <=> FMN + Sulfite + H2O + Formaldehyde (R10206, EC 1.14.14.34, 1.14.14.5). Catalysed by alkanesulfonate monooxygenase: ssuD.

## Other genes on the map
- cysP (RGE_46230): sulfate ABC transporter, periplasmic sulfate-binding protein CysP [K23163]
- cysT (RGE_46220): sulfate ABC transporter, inner membrane subunit CysT [K02046]
- cysW (RGE_46210): sulfate ABC transporter, inner membrane subunit CysW [K02047]
- cysA (RGE_46200): sulfate ABC transporter, ATPase subunit CysA [K02045; EC 7.3.2.3]
- tauA (RGE_25320): taurine ABC transporter substrate binding protein TauA [K15551]
- tauC (RGE_25340): taurine ABC transporter permease TauC [K15552]
- tauB (RGE_25330): taurine ABC transporter ATP binding protein TauB [K10831; EC 7.6.2.7]
- RGE_01190: putative ABC transporter substrate binding protein [K15553]
- ssuA (RGE_25360): putative aliphatic sulfonate-binding protein [K15553]
- ssuA (RGE_25390): putative aliphatic sulfonate-binding protein [K15553]
- RGE_01170: putative ABC transporter permease protein [K15554]
- ssuC (RGE_25410): aliphatic sulfonate ABC transporter, permease protein SsuC [K15554]
- RGE_01180: ABC transporter ATP-binding protein [K15555; EC 7.6.2.14]
- ssuB (RGE_25420): aliphatic sulfonate import ATP-binding protein SsuB [K15555; EC 7.6.2.14]

## Modules complete in this genome
- Cysteine biosynthesis, serine => cysteine (M00021)
- Sulfide oxidation, sulfide => sulfur (M00985)
